Organism: Mycolicibacterium chlorophenolicum. Proteins placed by automatic annotation (unreviewed entries).

Member: ribonucleoside-diphosphate reductase (EC 1.17.4.1). Genes: nrdF2 (MCHLDSM_02586, A0A0J6W5V7), nrdE (MCHLDSM_02596, A0A0J6W5W6)
  a 2'-deoxyribonucleoside 5'-diphosphate + [thioredoxin]-disulfide + H2O = a ribonucleoside 5'-diphosphate + [thioredoxin]-dithiol [RHEA:23252]

Pathway: DNA replication (genetic information processing) in Mycolicibacterium chlorophenolicum.
